A KEGG organism pathway
Organism: Prevotella communis (Prokaryotes > Bacteria > Bacteroidota > Prevotella)
Projected from a reference pathway through KEGG orthologs, so not all of it need apply to this organism.

## Genes
* L6468_09415: MBOAT family protein [K19294]
* L6468_10655: serine acetyltransferase [K00640; EC 2.3.1.30]

This pathway is Exopolysaccharide biosynthesis - Prevotella communis.
KEGG pathway pcou00543
Class: Metabolism > Glycan biosynthesis and metabolism
